Polaribacter litorisediminis OITF-11
====================================

Carbohydrate-active enzymes of this genome, by CAZy family (locus or protein name [GenBank protein]).
Taxonomy ID: 1908341
Lineage: cellular organisms; Bacteria; Pseudomonadati; FCB group; Bacteroidota/Chlorobiota group; Bacteroidota; Flavobacteriia; Flavobacteriales; Flavobacteriaceae; Polaribacter
Glycoside Hydrolases (GH) in 65 proteins; GlycosylTransferases (GT) in 57 proteins; Carbohydrate Esterases (CE) in 3 proteins; Carbohydrate-Binding Modules (CBM) in 18 proteins

GH2
  K8354_17200 [UAM97996.1]
  K8354_17125 [UAM97983.1]
  K8354_12600 (fragment) [UAM97155.1]
  K8354_12595 (fragment) [UAM97154.1]
  K8354_12605 (fragment) [UAM97156.1]
  K8354_04155 [UAM99024.1]
  K8354_02590 [UAM98732.1]
GH3
  K8354_12995 [UAM97229.1]
  K8354_10060 [UAM96682.1]
  K8354_04985 [UAM99180.1]
GH5+CBM6+CBM6
  K8354_13010 [UAM97232.1]
GH13
  K8354_10265 [UAM96720.1]
  K8354_11150 (PulA) [UAM96882.1]
  K8354_04900 [UAM99163.1]
  K8354_02275 [UAM98677.1]
  K8354_04920 [UAM99167.1]
  K8354_04905 [UAM99164.1]
  K8354_04925 [UAM99168.1]
GH16
  K8354_17130 [UAM97984.1]
  K8354_13000 [UAM97230.1]
  K8354_12460 [UAM97130.1]
  K8354_04970 [UAM99177.1]
  K8354_03875 [UAM98969.1]
GH17
  K8354_04990 [UAM99181.1]
  K8354_05010 [UAM99184.1]
GH20
  K8354_09980 [UAM96668.1]
  K8354_04165 [UAM99026.1]
GH23
  K8354_11915 [UAM97026.1]
  K8354_05325 [UAM99244.1]
GH23+CBM50
  K8354_14160 [UAN00101.1]
GH26
  K8354_13675 [UAN00095.1]
GH30
  K8354_12990 [UAM97228.1]
  K8354_05000 [UAN00022.1]
GH31
  K8354_04915 [UAM99166.1]
  K8354_02260 [UAM98674.1]
GH35
  K8354_17215 [UAM97999.1]
GH43
  K8354_02580 [UAM98730.1]
GH53
  K8354_16790 (fragment) [UAM97922.1]
  K8354_02595 [UAM98733.1]
GH65
  K8354_04895 [UAM99162.1]
GH73+CBM50
  K8354_11500 [UAM96947.1]
GH81+CBM6
  K8354_06855 [UAM99522.1]
GH92
  K8354_04170 [UAM99027.1]
GH109
  K8354_01920 [UAM98613.1]
GH110
  K8354_12585 [UAM97152.1]
  K8354_12565 [UAM97148.1]
  K8354_00325 [UAM98309.1]
  K8354_00345 [UAM98313.1]
  K8354_00320 [UAM98308.1]
GH113
  K8354_01060 [UAM98448.1]
GH128
  K8354_17085 [UAM97975.1]
GH128+CBM16
  K8354_17105 [UAM97979.1]
GH130
  K8354_18235 [UAM98188.1]
GH136
  K8354_17065 [UAM97971.1]
GH144
  K8354_17210 [UAM97998.1]
GH147
  K8354_02585 [UAM98731.1]
GH149
  K8354_04980 [UAM99179.1]
GH163
  K8354_10375 [UAM96736.1]
GH171
  K8354_10340 [UAM96730.1]
GHnc
  K8354_01840 [UAM98597.1]
  K8354_17195 [UAM97995.1]
GT2
  K8354_01725 [UAM98574.1]
  K8354_01045 [UAM98445.1]
  K8354_12800 [UAM97191.1]
  K8354_17770 [UAM98101.1]
  K8354_15710 [UAM97723.1]
  K8354_09780 [UAM96630.1]
  K8354_10715 [UAM96802.1]
  K8354_11930 [UAM97029.1]
  K8354_18425 [UAM98222.1]
  K8354_10490 [UAM96759.1]
  K8354_09655 [UAM96607.1]
  K8354_18455 [UAM98228.1]
  K8354_01040 [UAM98444.1]
  K8354_10670 [UAM96793.1]
  K8354_10710 [UAM96801.1]
  K8354_07495 [UAM99639.1]
  K8354_03800 [UAM98954.1]
  K8354_04150 [UAM99023.1]
  K8354_05860 (fragment) [UAM99338.1]
  K8354_10505 [UAN00076.1]
GT4
  K8354_18240 [UAM98189.1]
  K8354_09615 [UAM96599.1]
  K8354_10500 [UAM96761.1]
  K8354_09565 (fragment) [UAM96591.1]
  K8354_12820 [UAM97194.1]
  K8354_09750 [UAM96625.1]
  K8354_09605 [UAM96597.1]
  K8354_18440 [UAM98225.1]
  K8354_01845 [UAM98598.1]
  K8354_11920 [UAM97027.1]
  K8354_13650 [UAM97357.1]
  K8354_09715 [UAM96619.1]
  K8354_12810 [UAM97192.1]
  K8354_18430 [UAM98223.1]
  K8354_10015 [UAM96674.1]
  K8354_02285 (GlgA) [UAM98679.1]
  K8354_05315 (BshA) [UAM99243.1]
  K8354_09585 [UAN00068.1]
  K8354_07810 [UAM99699.1]
GT5
  K8354_17810 [UAM98109.1]
GT11
  K8354_10690 [UAM96797.1]
GT19
  K8354_02430 (LpxB) [UAM98701.1]
GT28
  K8354_11200 (MurG) [UAM96892.1]
GT30
  K8354_15050 [UAM97606.1]
GT51
  K8354_14310 (PbpC) [UAM97470.1]
  K8354_14190 [UAM97455.1]
GT119
  K8354_11620 (RodA) [UAM96971.1]
  K8354_11205 [UAM96893.1]
GT121
  K8354_18445 [UAM98226.1]
GT122
  K8354_12815 [UAM97193.1]
GTnc
  K8354_10520 [UAM96764.1]
  K8354_10510 [UAM96762.1]
  K8354_10010 [UAM96673.1]
  K8354_09705 [UAM96617.1]
  K8354_13750 (fragment) [UAN00096.1]
  K8354_07815 [UAM99700.1]
  K8354_08470 [UAM99818.1]
CE11
  K8354_07360 [UAM99612.1]
CE14
  K8354_05530 (Bshb1) [UAM99281.1]
CEnc
  K8354_12575 [UAM97150.1]
CBM48+GH13
  K8354_02265 (GlgB) [UAM98675.1]
CBM50
  K8354_10385 [UAM96738.1]
CBM50+CBM40
  K8354_09450 [UAM96568.1]
CBM98+CBM48+GH13
  K8354_04855 [UAM99155.1]
CBM102
  K8354_04975 [UAM99178.1]
  K8354_05015 [UAM99185.1]
CBM102+CBM102
  K8354_04945 [UAM99172.1]
CBM102+CBM102+CBM102
  K8354_16490 [UAM97865.1]
  K8354_13030 [UAM97236.1]
CBM102+GH16
  K8354_02810 [UAM98773.1]
CBM103+GH16
  K8354_04950 [UAM99173.1]